Organism: Sorghum bicolor
Source: MapMan bin assignment (PLAZA 5.0)

Genes assigned to this bin (1):
- LOC8084675 (UDP-glucose:glycoprotein glucosyltransferase)

MapMan bin: Protein homeostasis > protein quality control > ER Quality Control (ERQC) machinery > calnexin/calreticulin chaperone system > UDP-glucose glycoprotein glucosyltransferase (UGGT)
Identifier: 19.1.1.1.2
Parent bin: Protein homeostasis > protein quality control > ER Quality Control (ERQC) machinery > calnexin/calreticulin chaperone system
